Organism: Novimethylophilus kurashikiensis. Proteins placed by automatic annotation (unreviewed entries).

Sub-pathway: iminoaspartate from L-aspartate (oxidase route)
Step 1 of 1: L-aspartate oxidase (EC 1.4.3.16). Genes: nadB (NMK_0405, A0A2R5F2Q6)
  L-aspartate + O2 = iminosuccinate + H2O2 [RHEA:25876]

Sub-pathway: quinolinate from iminoaspartate
Step 1 of 1: quinolinate synthase (EC 2.5.1.72). Genes: nadA (NMK_1073, A0A2R5F590)
  iminosuccinate + dihydroxyacetone phosphate = quinolinate + phosphate + 2 H2O + H(+) [RHEA:25888]

Sub-pathway: nicotinate D-ribonucleotide from quinolinate
Step 1 of 1: nicotinate-nucleotide diphosphorylase (carboxylating) (EC 2.4.2.19). Genes: nadC (NMK_3266, A0A2R5FCB4)
  nicotinate beta-D-ribonucleotide + CO2 + diphosphate = quinolinate + 5-phospho-alpha-D-ribose 1-diphosphate + 2 H(+) [RHEA:12733]

Sub-pathway: deamido-NAD(+) from nicotinate D-ribonucleotide
Step 1 of 1: nicotinate-nucleotide adenylyltransferase (EC 2.7.7.18). Genes: nadD (NMK_1749, A0A2R5F820)
  nicotinate beta-D-ribonucleotide + ATP + H(+) = deamido-NAD(+) + diphosphate [RHEA:22860]

Sub-pathway: NAD(+) from deamido-NAD(+) (L-Gln route)
Step 1 of 1: NAD(+) synthase (glutamine-hydrolyzing) (EC 6.3.5.1). Genes: nadE (NMK_1621, A0A2R5F752)
  deamido-NAD(+) + L-glutamine + ATP + H2O = L-glutamate + AMP + diphosphate + NAD(+) + H(+) [RHEA:24384]

Pathway: NAD(+) biosynthesis (cofactor biosynthesis) in Novimethylophilus kurashikiensis.
